Sphingolipid metabolism in Endocarpon pusillum

Class: Lipid metabolism. Proteins placed by automatic annotation (unreviewed entries).

Member: sphingolipid 4-desaturase (EC 1.14.19.17). Genes: GJ744_001408 (A0A8H7E8T9)
  an N-acylsphinganine + 2 Fe(II)-[cytochrome b5] + O2 + 2 H(+) = an N-acylsphing-4-enine + 2 Fe(III)-[cytochrome b5] + 2 H2O [RHEA:46544]
Other members. Genes: GJ744_005913 (A0A8H7AKM5), GJ744_012323 (A0A8H7E452)
